Path2Models BMID000000141488: Inositol phosphate metabolism
Organism: Brucella ovis (strain ATCC 25840 / 63/290 / NCTC 10512)
12 reactions and 18 genes.
The model assigns no subsystems; reactions are grouped by the KEGG pathway of their KEGG reaction, so a group may be only a fragment of its pathway. Arrows are two-way because the pipeline did not curate directions.

1. D-glyceraldehyde-3-phosphate aldose-ketose-isomerase (MNXR5115_i), EC 5.3.1.1
   glycerone phosphate <=> D-glyceraldehyde 3-phosphate  (intracellular)
   Genes: tpiA or BOV_RS14475 or MetaCyc_GH2V_1096_MONOMER or MetaCyc_GH2V_2910_MONOMER
   KEGG R01015

2. 1D-myo-Inositol 4-phosphate phosphohydrolase (MNXR3547_i), EC 3.1.3.25
   H2O + 1D-myo-inositol 4-phosphate(2-) <=> myo-inositol + phosphate  (intracellular)
   Genes: BOV_RS08125 or BOV_RS11315 or BOV_RS13745
   KEGG R01186

3. 1D-myo-Inositol 3-phosphate phosphohydrolase (MNXR3546_i), EC 3.1.3.25
   H2O + 1D-myo-inositol 3-phosphate(2-) <=> myo-inositol + phosphate  (intracellular)
   Genes: BOV_RS08125 or BOV_RS11315 or BOV_RS13745 or MetaCyc_GH2V_2138_MONOMER or MetaCyc_GH2V_2287_MONOMER or MetaCyc_GH2V_2767_MONOMER or MetaCyc_GH2V_823_MONOMER or MetaCyc_GH2V_1651_MONOMER
   KEGG R01187

4. myo-Inositol:NAD+ 2-oxidoreductase (MNXR3109_i), EC 1.1.1.18
   H(+) + NADH(2-) + 2,4,6/3,5-pentahydroxycyclohexanone <=> myo-inositol + NAD(+)  (intracellular)
   Genes: iolG
   KEGG R01183

5. 1D-myo-Inositol 1-phosphate phosphohydrolase (MNXR3542_i), EC 3.1.3.25
   H2O + 1D-myo-inositol 1-phosphate(2-) <=> myo-inositol + phosphate  (intracellular)
   Genes: BOV_RS08125 or BOV_RS11315 or BOV_RS13745 or MetaCyc_GH2V_2138_MONOMER or MetaCyc_GH2V_2287_MONOMER or MetaCyc_GH2V_2767_MONOMER or MetaCyc_GH2V_823_MONOMER or MetaCyc_GH2V_1651_MONOMER
   KEGG R01185

6. 3-Oxopropanoate:NAD+ oxidoreductase (decarboxylating, CoA-acetylating) (MNXR3607_i), EC 1.2.1.-, 1.2.1.18, 1.2.1.27
   CoA + 3-oxopropanoate + NAD(+) <=> NADH(2-) + CO(2) + acetyl-CoA(4-)  (intracellular)
   Genes: BOV_RS08660 or MetaCyc_GH2V_1763_MONOMER
   KEGG R00705

7. 3-Oxopropanoate:NADP+ oxidoreductase (decarboxylating, CoA-acetylating) (MNXR5704_i), EC 1.2.1.-, 1.2.1.18
   CO(2) + acetyl-CoA(4-) + NADPH <=> CoA + 3-oxopropanoate + NADP(+)  (intracellular)
   Genes: BOV_RS08660
   KEGG R00706

8. D-chiro-inositol:NAD+ oxidoreductase (MNXR36685_i), EC 1.1.1.18, 1.1.1.n6
   H(+) + NADH(2-) + 2D-2,3,5/4,6-pentahydroxycyclohexanone <=> 1D-chiro-inositol + NAD(+)  (intracellular)
   Genes: iolG
   KEGG R09951

9. 2,4,6/3,5-Pentahydroxycyclohexanone hydro-lyase (MNXR57735_i), EC 4.2.1.44
   H(+) + 3D-3,5/4-trihydroxycyclohexane-1,2-dione + H2O <=> 2,4,6/3,5-pentahydroxycyclohexanone  (intracellular)
   Genes: iolE
   KEGG R02782

10. 3D-(3,5/4)-Trihydroxycyclohexane-1,2-dione acylhydrolase (decyclizing) (MNXR60863_i), EC 3.7.1.-, 3.7.1.n2
   H(+) + 3D-3,5/4-trihydroxycyclohexane-1,2-dione + H2O <=> H(+) + 5-deoxy-D-glucuronate  (intracellular)
   Genes: iolD
   KEGG R08603

11. 5-Deoxy-glucuranate isomerase (MNXR18179_i), EC 5.3.1.-, 5.3.1.n1
   5-dehydro-2-deoxy-D-gluconate <=> 5-deoxy-D-glucuronate  (intracellular)
   Genes: iolB
   KEGG R08503

12. 1D-myo-inositol-3-phosphate lyase (isomerizing) (MNXR60386_i), EC 5.5.1.4
   beta-D-glucose 6-phosphate(2-) <=> 1D-myo-inositol 3-phosphate(2-)  (intracellular)
   KEGG R07324

Genes: tpiA, BOV_RS14475, MetaCyc_GH2V_1096_MONOMER, MetaCyc_GH2V_2910_MONOMER, BOV_RS08660, MetaCyc_GH2V_1763_MONOMER, BOV_RS08125, BOV_RS11315, BOV_RS13745, MetaCyc_GH2V_2138_MONOMER, MetaCyc_GH2V_2287_MONOMER, MetaCyc_GH2V_2767_MONOMER, MetaCyc_GH2V_823_MONOMER, MetaCyc_GH2V_1651_MONOMER, iolG, iolE, iolD, iolB